Glycogen biosynthesis in Pseudomonas brassicae

Class: Glycan biosynthesis. Proteins placed by automatic annotation (unreviewed entries).

Member: starch synthase (EC 2.4.1.21). Genes: glgA (G3436_01920, A0A6B3NPB8)
  [(1->4)-alpha-D-glucosyl](n) + ADP-alpha-D-glucose = [(1->4)-alpha-D-glucosyl](n+1) + ADP + H(+) [RHEA:18189]
Other members. Genes: glgB (G3436_11900, A0A6B3NM37)
